Organism: Jejuia pallidilutea. Proteins placed by automatic annotation (unreviewed entries).

Sub-pathway: AMP from ADP
Step 1 of 1: adenylate kinase (EC 2.7.4.3). Genes: adk (JCM19538_86, A0A090VZR9)
  AMP + ATP = 2 ADP [RHEA:12973]

Pathway: AMP biosynthesis via salvage pathway (purine metabolism) in Jejuia pallidilutea.
